Polypeptide chain elongation in Leadbetterella byssophila DSM 17132

Class: Protein biosynthesis. Proteins placed by automatic annotation (unreviewed entries).

Other members. Genes: efp (Lbys_1688, E4RZH1)
